Organism: Shimia gijangensis. Proteins placed by automatic annotation (unreviewed entries).

Member: gamma-glutamyltransferase (EC 2.3.2.2); glutathione gamma-glutamate hydrolase (EC 3.4.19.13). Genes: SAMN05444000_12440 (A0A1M6R811)
  an N-terminal (5-L-glutamyl)-[peptide] + an alpha-amino acid = 5-L-glutamyl amino acid + an N-terminal L-alpha-aminoacyl-[peptide] [RHEA:23904]
  glutathione + H2O = L-cysteinylglycine + L-glutamate [RHEA:28807]
  an S-substituted glutathione + H2O = an S-substituted L-cysteinylglycine + L-glutamate [RHEA:59468]

Pathway: glutathione metabolism (sulfur metabolism) in Shimia gijangensis.
